Pathway: Pyrimidine metabolism - Mucinivorans hirudinis
KEGG pathway rbc00240
Organism: Mucinivorans hirudinis (Prokaryotes > Bacteria > Bacteroidota > Mucinivorans)
Genes are placed on KEGG's reference pathway by orthology. The organism may not use every step.
Class: Metabolism > Nucleotide metabolism

[De novo pyrimidine biosynthesis, glutamine (+ PRPP) => UMP (module M00051, complete in this genome)]
1) L-Glutamine => Carbamoyl phosphate. 2 ATP + L-Glutamine + HCO3- + H2O <=> 2 ADP + Orthophosphate + L-Glutamate + Carbamoyl phosphate (R00575, EC 6.3.5.5). Catalysed by carbamoyl-phosphate synthase large subunit: BN938_2389; carbamoyl-phosphate synthase small subunit: BN938_2948.
2) Carbamoyl phosphate => N-Carbamoyl-L-aspartate. Carbamoyl phosphate + L-Aspartate <=> Orthophosphate + N-Carbamoyl-L-aspartate (R01397, EC 2.1.3.2). Catalysed by aspartate carbamoyltransferase catalytic subunit: BN938_1677; aspartate carbamoyltransferase regulatory subunit: BN938_0025.
3) N-Carbamoyl-L-aspartate <=> (S)-Dihydroorotate. (S)-Dihydroorotate + H2O <=> N-Carbamoyl-L-aspartate (R01993, EC 3.5.2.3). Catalysed by dihydroorotase: BN938_0023.
4) (S)-Dihydroorotate <=> Orotate. (S)-Dihydroorotate + Fumarate <=> Orotate + Succinate (R01867, EC 1.3.98.1). Catalysed by dihydroorotate dehydrogenase (fumarate): BN938_0026. Alternatively: (S)-Dihydroorotate + Quinone <=> Orotate + Hydroquinone (R01868, EC 1.3.5.2). Catalysed by dihydroorotate dehydrogenase: BN938_0169.
5) Orotate + 5-Phospho-alpha-D-ribose 1-diphosphate <=> Orotidine 5'-phosphate. Orotidine 5'-phosphate + Diphosphate <=> Orotate + 5-Phospho-alpha-D-ribose 1-diphosphate (R01870, EC 2.4.2.10). Catalysed by orotate phosphoribosyltransferase: BN938_2572.
6) Orotidine 5'-phosphate => UMP. Orotidine 5'-phosphate <=> UMP + CO2 (R00965, EC 4.1.1.23). Catalysed by orotidine-5'-phosphate decarboxylase: BN938_0966.

[Pyrimidine ribonucleotide biosynthesis, UMP => UDP/UTP,CDP/CTP (module M00052, complete in this genome)]
1) UMP <=> UDP. ATP + UMP <=> ADP + UDP (R00158, EC 2.7.4.22). Catalysed by uridylate kinase: BN938_1896.
2) UDP <=> UTP. ATP + UDP <=> ADP + UTP (R00156, EC 2.7.4.6). Catalysed by nucleoside-diphosphate kinase: BN938_2318.
3) UTP => CTP. ATP + UTP + Ammonia <=> ADP + Orthophosphate + CTP (R00571, EC 6.3.4.2). Catalysed by CTP synthase: BN938_1651. Alternatively: ATP + UTP + L-Glutamine + H2O <=> ADP + Orthophosphate + CTP + L-Glutamate (R00573, EC 6.3.4.2). Catalysed by CTP synthase: BN938_1651.
4) CTP <=> CDP. ATP + CDP <=> ADP + CTP (R00570, EC 2.7.4.6). Catalysed by nucleoside-diphosphate kinase: BN938_2318.

[Pyrimidine deoxyribonucleotide biosynthesis, UDP => dTTP (module M00938, partly present)]
1) UDP => dUDP. dUDP + Thioredoxin disulfide + H2O <=> Thioredoxin + UDP (R02018, EC 1.17.4.1). Catalysed by ribonucleoside-diphosphate reductase alpha chain: BN938_2877.
2) dUDP <=> dUTP. ATP + dUDP <=> ADP + dUTP (R02331, EC 2.7.4.6). Catalysed by nucleoside-diphosphate kinase: BN938_2318.
3) dUTP => dUMP. dUTP + H2O <=> dUMP + Diphosphate (R02100, EC 3.6.1.23). Catalysed by dUTP diphosphatase: BN938_1594.
4) dUMP => dTMP. dUMP + 5,10-Methylenetetrahydrofolate <=> Dihydrofolate + dTMP (R02101, EC 2.1.1.45). Catalysed by thymidylate synthase: BN938_1427.
5) dTMP => dTDP. ATP + dTMP <=> ADP + dTDP (R02094, EC 2.7.4.9). Catalysed by dTMP kinase: BN938_1665.
6) dTDP <=> dTTP. ATP + dTDP <=> ADP + dTTP (R02093, EC 2.7.4.6). Catalysed by nucleoside-diphosphate kinase: BN938_2318.

[Deoxyribonucleotide biosynthesis, ADP/GDP/CDP/UDP => dATP/dGTP/dCTP/dUTP (module M00053, partly present)]
1) ADP => dADP. dADP + Thioredoxin disulfide + H2O <=> Thioredoxin + ADP (R02017, EC 1.17.4.1). Catalysed by ribonucleoside-diphosphate reductase alpha chain: BN938_2877.
2) dADP => dATP. ATP + dADP <=> ADP + dATP (R01137, EC 2.7.4.6). Catalysed by nucleoside-diphosphate kinase: BN938_2318.
3) New starting compound: GDP => dGDP. dGDP + Thioredoxin disulfide + H2O <=> GDP + Thioredoxin (R02019, EC 1.17.4.1). Catalysed by ribonucleoside-diphosphate reductase alpha chain: BN938_2877.
4) dGDP => dGTP. ATP + dGDP <=> ADP + dGTP (R01857, EC 2.7.4.6). Catalysed by nucleoside-diphosphate kinase: BN938_2318.
5) New starting compound: CDP => dCDP. dCDP + Thioredoxin disulfide + H2O <=> Thioredoxin + CDP (R02024, EC 1.17.4.1). Catalysed by ribonucleoside-diphosphate reductase alpha chain: BN938_2877.
6) dCDP <=> dCTP. ATP + dCDP <=> ADP + dCTP (R02326, EC 2.7.4.6). Catalysed by nucleoside-diphosphate kinase: BN938_2318.
7) New starting compound: UDP => dUDP. Reaction R02018 (BN938_2877), as in step 1 of module M00938.
8) dUDP <=> dUTP. Reaction R02331 (BN938_2318), as in step 2 of module M00938.

[Further reactions]
Uracil => UMP. UMP + Diphosphate <=> Uracil + 5-Phospho-alpha-D-ribose 1-diphosphate (R00966, EC 2.4.2.9). Catalysed by uracil phosphoribosyltransferase: BN938_1019.
UMP => Uridine. UMP + H2O <=> Uridine + Orthophosphate (R00963, EC 3.1.3.5). Catalysed by 5'/3'-nucleotidase: BN938_2853.
Uridine => UMP. ATP + Uridine <=> ADP + UMP (R00964, EC 2.7.1.48). Catalysed by uridine kinase: BN938_0068.
Uridine => UMP. UTP + Uridine <=> UDP + UMP (R00967). Catalysed by uridine kinase: BN938_0068.
Uridine => UMP. GTP + Uridine <=> GDP + UMP (R00968, EC 2.7.1.48). Catalysed by uridine kinase: BN938_0068.
Uridine => UMP. ITP + Uridine <=> IDP + UMP (R00970). Catalysed by uridine kinase: BN938_0068.
Uridine <=> Uracil. Uridine + Orthophosphate <=> Uracil + alpha-D-Ribose 1-phosphate (R01876, EC 2.4.2.3). Catalysed by uridine phosphorylase: BN938_2840.
Uridine => UMP. dGTP + Uridine <=> dGDP + UMP (R01880). Catalysed by uridine kinase: BN938_0068.
Uridine => UMP. dTTP + Uridine <=> dTDP + UMP (R02097). Catalysed by uridine kinase: BN938_0068.
Uridine => UMP. dCTP + Uridine <=> dCDP + UMP (R02327). Catalysed by uridine kinase: BN938_0068.
Uridine => UMP. dUTP + Uridine <=> dUDP + UMP (R02332). Catalysed by uridine kinase: BN938_0068.
dUMP => dUDP. ATP + dUMP <=> ADP + dUDP (R02098, EC 2.7.4.9). Catalysed by dTMP kinase: BN938_1665.
dUMP => Deoxyuridine. dUMP + H2O <=> Deoxyuridine + Orthophosphate (R02102, EC 3.1.3.5). Catalysed by 5'/3'-nucleotidase: BN938_2853.
Deoxyuridine <=> Uracil. Deoxyuridine + Orthophosphate <=> Uracil + 2-Deoxy-D-ribose 1-phosphate (R02484, EC 2.4.2.3). Catalysed by uridine phosphorylase: BN938_2840.
dTMP => Thymidine. dTMP + H2O <=> Thymidine + Orthophosphate (R01569, EC 3.1.3.5). Catalysed by 5'/3'-nucleotidase: BN938_2853.
dTTP => dTMP. dTTP + H2O <=> dTMP + Diphosphate (R11323, EC 3.6.1.-). Catalysed by nucleoside triphosphate pyrophosphatase: BN938_2226.
UTP => UMP. UTP + H2O <=> UMP + Diphosphate (R00662, EC 3.6.1.-). Catalysed by nucleoside triphosphate pyrophosphatase: BN938_2226.
UTP => dUTP. UTP + Formate <=> dUTP + CO2 + H2O (R11635, EC 1.1.98.6). Catalysed by ribonucleoside-triphosphate reductase (formate): BN938_2857.
CTP => CMP. CTP + H2O <=> CMP + Diphosphate (R00515, EC 3.6.1.-). Catalysed by nucleoside triphosphate pyrophosphatase: BN938_2226.
Cytidine => CMP. ATP + Cytidine <=> ADP + CMP (R00513, EC 2.7.1.48). Catalysed by uridine kinase: BN938_0068.
CMP => Cytidine. CMP + H2O <=> Cytidine + Orthophosphate (R00511, EC 3.1.3.5). Catalysed by 5'/3'-nucleotidase: BN938_2853.
Cytidine => CMP. UTP + Cytidine <=> UDP + CMP (R00516). Catalysed by uridine kinase: BN938_0068.
CMP <=> CDP. ATP + CMP <=> ADP + CDP (R00512, EC 2.7.4.25). Catalysed by CMP/dCMP kinase: BN938_1913.
dCMP => dUMP. dCMP + H2O <=> dUMP + Ammonia (R01663, EC 3.5.4.12). Catalysed by dCMP deaminase: BN938_0793.
dCMP => Deoxycytidine. dCMP + H2O <=> Deoxycytidine + Orthophosphate (R01664, EC 3.1.3.5). Catalysed by 5'/3'-nucleotidase: BN938_2853.
Deoxycytidine => dCMP. ATP + Deoxycytidine <=> ADP + dCMP (R01666, EC 2.7.1.74). Catalysed by deoxyadenosine/deoxycytidine kinase: BN938_0070.
dCMP <=> dCDP. ATP + dCMP <=> ADP + dCDP (R01665, EC 2.7.4.25). Catalysed by CMP/dCMP kinase: BN938_1913.
2'-Deoxy-5-hydroxymethylcytidine-5'-diphosphate => 2'-Deoxy-5-hydroxymethylcytidine-5'-triphosphate. 2'-Deoxy-5-hydroxymethylcytidine-5'-diphosphate + ATP <=> 2'-Deoxy-5-hydroxymethylcytidine-5'-triphosphate + ADP (R00139, EC 2.7.4.6). Catalysed by nucleoside-diphosphate kinase: BN938_2318.
Deoxycytidine => Deoxyuridine. Deoxycytidine + H2O <=> Deoxyuridine + Ammonia (R02485, EC 3.5.4.5). Catalysed by cytidine deaminase: BN938_0797.
Cytidine => CMP. GTP + Cytidine <=> GDP + CMP (R00517, EC 2.7.1.48). Catalysed by uridine kinase: BN938_0068.
Cytidine => CMP. dATP + Cytidine <=> dADP + CMP (R01548). Catalysed by uridine kinase: BN938_0068.
Cytidine => Uridine. Cytidine + H2O <=> Uridine + Ammonia (R01878, EC 3.5.4.5). Catalysed by cytidine deaminase: BN938_0797.
Cytidine => CMP. dGTP + Cytidine <=> dGDP + CMP (R02091). Catalysed by uridine kinase: BN938_0068.
Cytidine => CMP. dCTP + Cytidine <=> dCDP + CMP (R02371). Catalysed by uridine kinase: BN938_0068.
Cytidine => CMP. dUTP + Cytidine <=> dUDP + CMP (R02372). Catalysed by uridine kinase: BN938_0068.
CTP => dCTP. CTP + Formate <=> dCTP + CO2 + H2O (R11636, EC 1.1.98.6). Catalysed by ribonucleoside-triphosphate reductase (formate): BN938_2857.
3'-UMP => Uridine. 3'-UMP + H2O <=> Uridine + Orthophosphate (R01877, EC 3.1.3.6). Catalysed by 5'/3'-nucleotidase: BN938_2853.
3'-CMP => Cytidine. 3'-CMP + H2O <=> Cytidine + Orthophosphate (R02370, EC 3.1.3.6). Catalysed by 5'/3'-nucleotidase: BN938_2853.

[Compounds on the reference map, across all species]
UDP; DNA; RNA; CMP; CTP; L-Glutamine; UTP; Urea; beta-Alanine; UMP; Uracil; CDP; 5-Phospho-alpha-D-ribose 1-diphosphate; Carbamoyl phosphate; Thymine; Thymidine; 3-Oxopropanoate; dCMP; Orotate; Uridine; (S)-Dihydroorotate; dTDP; dTMP; dUMP; Cytosine; Malonate; 5,6-Dihydrouracil; N-Carbamoyl-L-aspartate; dCTP; dTTP; dUTP; Cytidine; Deoxyuridine; 2-Deoxy-D-ribose 1-phosphate; dCDP; Barbiturate; Deoxycytidine; 3',5'-Cyclic CMP; 3-Hydroxypropanoate; Orotidine 5'-phosphate; Pseudouridine 5'-phosphate; (R)-3-Amino-2-methylpropanoate; dUDP; 3'-UMP; Carbamate; Pseudouridine; Methylmalonate; 2',3'-Cyclic CMP; 2',3'-Cyclic UMP; 5-Methylcytosine; 3-Ureidopropionate; 5-Hydroxymethyldeoxycytidylate; 5-Methylbarbiturate; 3'-CMP; P1,P4-Bis(5'-uridyl) tetraphosphate; 2'-Deoxy-5-hydroxymethylcytidine-5'-diphosphate; 2'-Deoxy-5-hydroxymethylcytidine-5'-triphosphate; 3-Oxo-3-ureidopropanoate; (Z)-3-Ureidoacrylate peracid; (Z)-3-Peroxyaminoacrylate; Aminoacrylate; Ureidoacrylate; 3-Oxo-3-ureidoisobutyrate; (R)-5,6-Dihydrothymine; (R)-3-Ureidoisobutyrate; 3',5'-Cyclic UMP

[Modules complete in this genome]
De novo pyrimidine biosynthesis, glutamine (+ PRPP) => UMP (M00051)
Pyrimidine ribonucleotide biosynthesis, UMP => UDP/UTP,CDP/CTP (M00052)

[Related pathways]
Pentose phosphate pathway; Arginine biosynthesis; Alanine, aspartate and glutamate metabolism; Valine, leucine and isoleucine degradation; beta-Alanine metabolism
